# Protein homeostasis > ubiquitin-proteasome system > ubiquitin-fold protein conjugation > ubiquitin conjugation (ubiquitylation) > ubiquitin-ligase E3 activities > RING-domain E3 ligase activities > RING-H2-class ligase activities > BTL-subclass ligase

Organism: Quercus lobata
Source: MapMan bin assignment (PLAZA 5.0)

Genes assigned to this bin (10):
LOC115982789, LOC115962639, CIP8, QL01p030701, LOC115958368, LOC115953733, LOC115953383, LOC115976973, RHC1A, LOC115952363

Identifier: 19.2.2.1.4.3.3.2
Parent bin: Protein homeostasis > ubiquitin-proteasome system > ubiquitin-fold protein conjugation > ubiquitin conjugation (ubiquitylation) > ubiquitin-ligase E3 activities > RING-domain E3 ligase activities > RING-H2-class ligase activities
